A KEGG organism pathway
Organism: Comamonas piscis (Prokaryotes > Bacteria > Betaproteobacteria > Comamonas)
Genes are placed on KEGG's reference pathway by orthology. The organism may not use every step.
Only part of this genome's gene assignments is listed here.

## Reactions
  Acetyl-CoA <=> Acetoacetyl-CoA. 2 Acetyl-CoA <=> CoA + Acetoacetyl-CoA (R00238, EC 2.3.1.9). Catalysed by acetyl-CoA C-acetyltransferase: HS961_23435.
  (S)-3-Hydroxy-3-methylglutaryl-CoA => Acetoacetate + Acetyl-CoA. (S)-3-Hydroxy-3-methylglutaryl-CoA <=> Acetyl-CoA + Acetoacetate (R01360, EC 4.1.3.4). Catalysed by hydroxymethylglutaryl-CoA lyase: HS961_22105.
  Succinate <=> Fumarate. Quinone + Succinate <=> Hydroquinone + Fumarate (R02164, EC 1.3.5.1). Catalysed by succinate dehydrogenase membrane anchor subunit: sdhD (HS961_09355).
  Pyruvate => (S)-2-Acetolactate. (S)-2-Acetolactate + CO2 <=> 2 Pyruvate (R00226, EC 2.2.1.6). Catalysed by acetolactate synthase I/III small subunit: ilvN (HS961_09930).

The pathway described above: Butanoate metabolism - Comamonas piscis
KEGG pathway cpis00650
Class: Metabolism > Carbohydrate metabolism
